A KEGG organism pathway
Organism: Pseudomonas oryziphila (Prokaryotes > Bacteria > other Gammaproteobacteria > Pseudomonas)
Derived from the reference map by orthology, which does not show that the pathway is active here.

Genes:
* EJA05_10655: aspartate/glutamate racemase family protein [K01779; EC 5.1.1.13]

The pathway described above: Nonribosomal peptide structures - Pseudomonas oryziphila
KEGG pathway pory01054
Class: Metabolism > Metabolism of terpenoids and polyketides
